Gluconeogenesis in Aerococcus urinaehominis

Class: Carbohydrate biosynthesis. Proteins placed by automatic annotation (unreviewed entries).

Member: fructose-bisphosphatase (EC 3.1.3.11). Genes: fbp (AWM75_01695, A0A109RGF6)
  beta-D-fructose 1,6-bisphosphate + H2O = beta-D-fructose 6-phosphate + phosphate [RHEA:11064]
Member: glucose-6-phosphate isomerase (EC 5.3.1.9). Genes: pgi (AWM75_06915, A0A0X8FM26)
  alpha-D-glucose 6-phosphate = beta-D-fructose 6-phosphate [RHEA:11816]
Member: triose-phosphate isomerase (EC 5.3.1.1). Genes: tpiA (AWM75_01740, A0A0X8FK39)
  D-glyceraldehyde 3-phosphate = dihydroxyacetone phosphate [RHEA:18585]
